EMBL GEMs Rhodococcus jostii RHA1: TCA cycle
Organism: Rhodococcus jostii RHA1
4 reactions and 8 genes.
The model file names no subsystems; reactions are grouped by the subsystem or pathway that their identifiers have in BiGG, VMH, KEGG or MetaCyc, so a group may be only a fragment of its pathway.

reaction | equation | compartment | EC | gene rule | PMID
2-oxoglutarate synthase (rev) | 2-Oxoglutarate + Coenzyme A + H+ + Oxidized ferredoxin => CO2 + Succinyl-CoA + Reduced ferredoxin | cytosol | 1.2.7.3 | - | -
Pyruvate carboxylase | ATP + Bicarbonate + Pyruvate => ADP + H+ + Oxaloacetate + Phosphate | cytosol | 6.4.1.1 | WP_009479702.1 or WP_011595481.1 or WP_011597587.1 or WP_011598600.1 | -
Pyruvate dehydrogenase (dihydrolipoamide dehydrogenase) reversible | Nicotinamide adenine dinucleotide + Dihydrolipoamide => H+ + Nicotinamide adenine dinucleotide - reduced + Lipoamide | cytosol | 1.8.1.4 | WP_011594956.1 or WP_011600301.1 or (WP_011597730.1 and WP_011598218.1) | -
Oxoglutarate dehydrogenase (lipoamide) | 2-Oxoglutarate + H+ + Lipoamide <=> CO2 + S Succinyldihydrolipoamide | cytosol | 1.2.4.2 | - | -